NAD biosynthesis in Flavivirga eckloniae ECD14

Genome GCF_002886045.1 (Bacteroidota); 7 of 9 orthologous groups present.

- NadB, Aspartate oxidase (COG0029; EC 1.4.3.16): C1H87_RS10505 (WP_102755760.1, 519 aa)
- NadA, Quinolinate synthase (COG0379; EC 2.5.1.72): C1H87_RS10500 (WP_102755759.1, 308 aa)
- NadC, Nicotinate-nucleotide pyrophosphorylase (COG0157; EC 2.4.2.19): C1H87_RS04630 (WP_102754694.1, 286 aa)
- NadD, Nicotinate mononucleotide adenylyltransferase (COG1057; EC 2.7.7.18): C1H87_RS13515 (WP_102756323.1, 192 aa)
- NadE, NAD+ synthase (COG0171; EC 6.3.1.5): C1H87_RS08680 (WP_102755424.1, 262 aa)
- PncC, Nicotinamide mononucleotide deamidase (COG1546; EC 3.5.1.42): C1H87_RS05545 (WP_102754865.1, 416 aa)
- NadR3, Ribosylnicotinamide kinase (COG3172; EC 2.7.1.22): C1H87_RS14560 (WP_102756511.1, 188 aa)
Not found in this genome: PncB (COG1488), NadR (COG1056)
